Organism: Tunturiibacter empetritectus. Proteins placed by automatic annotation (unreviewed entries).

Member: D-alanine--D-alanine ligase (EC 6.3.2.4). Genes: ddl (HDF08_004275, A0A852VRJ0)
  2 D-alanine + ATP = D-alanyl-D-alanine + ADP + phosphate + H(+) [RHEA:11224]
Member: UDP-N-acetylmuramate dehydrogenase (EC 1.3.1.98). Genes: murB (HDF08_002552, A0A852VFN0)
  UDP-N-acetyl-alpha-D-muramate + NADP(+) = UDP-N-acetyl-3-O-(1-carboxyvinyl)-alpha-D-glucosamine + NADPH + H(+) [RHEA:12248]
Member: glutamate racemase (EC 5.1.1.3). Genes: murI (HDF08_002610, A0A852VC87)
  L-glutamate = D-glutamate [RHEA:12813]
Member: UDP-N-acetylmuramoyl-L-alanine--D-glutamate ligase (EC 6.3.2.9). Genes: murD (HDF08_002704, A0A852VMI2)
  UDP-N-acetyl-alpha-D-muramoyl-L-alanine + D-glutamate + ATP = UDP-N-acetyl-alpha-D-muramoyl-L-alanyl-D-glutamate + ADP + phosphate + H(+) [RHEA:16429]
Member: UDP-N-acetylglucosamine 1-carboxyvinyltransferase (EC 2.5.1.7). Genes: murA (HDF08_002168, A0A852VFT2)
  phosphoenolpyruvate + UDP-N-acetyl-alpha-D-glucosamine = UDP-N-acetyl-3-O-(1-carboxyvinyl)-alpha-D-glucosamine + phosphate [RHEA:18681]
Member: UDP-N-acetylmuramate--L-alanine ligase (EC 6.3.2.8). Genes: murC (HDF08_002700, A0A852VCI1)
  UDP-N-acetyl-alpha-D-muramate + L-alanine + ATP = UDP-N-acetyl-alpha-D-muramoyl-L-alanine + ADP + phosphate + H(+) [RHEA:23372]
Member: UDP-N-acetylmuramoyl-L-alanyl-D-glutamate--2,6-diaminopimelate ligase (EC 6.3.2.13). Genes: murE (HDF08_002708, A0A852VM16)
  UDP-N-acetyl-alpha-D-muramoyl-L-alanyl-D-glutamate + meso-2,6-diaminopimelate + ATP = UDP-N-acetyl-alpha-D-muramoyl-L-alanyl-gamma-D-glutamyl-meso-2,6-diaminopimelate + ADP + phosphate + H(+) [RHEA:23676]
Member: UDP-N-acetylmuramoyl-tripeptide--D-alanyl-D-alanine ligase (EC 6.3.2.10). Genes: murF (HDF08_002707, A0A852VKG6)
  D-alanyl-D-alanine + UDP-N-acetyl-alpha-D-muramoyl-L-alanyl-gamma-D-glutamyl-meso-2,6-diaminopimelate + ATP = UDP-N-acetyl-alpha-D-muramoyl-L-alanyl-gamma-D-glutamyl-meso-2,6-diaminopimeloyl-D-alanyl-D-alanine + ADP + phosphate + H(+) [RHEA:28374]
Member: undecaprenyldiphospho-muramoylpentapeptide beta-N-acetylglucosaminyltransferase (EC 2.4.1.227). Genes: murG (HDF08_002702, A0A852VG40)
  di-trans,octa-cis-undecaprenyl diphospho-N-acetyl-alpha-D-muramoyl-L-alanyl-D-glutamyl-meso-2,6-diaminopimeloyl-D-alanyl-D-alanine + UDP-N-acetyl-alpha-D-glucosamine = di-trans,octa-cis-undecaprenyl diphospho-[N-acetyl-alpha-D-glucosaminyl-(1->4)]-N-acetyl-alpha-D-muramoyl-L-alanyl-D-glutamyl-meso-2,6-diaminopimeloyl-D-alanyl-D-alanine + UDP + H(+) [RHEA:31227]
Other members. Genes: mraY (HDF08_002705, A0A852VCJ7), rodA (HDF08_000671, A0A852VDS8), HDF08_003847 (A0A852VFV7), HDF08_003846 (A0A852VJ25), HDF08_004093 (A0A852VNH7)

Pathway: peptidoglycan biosynthesis (cell wall biogenesis) in Tunturiibacter empetritectus.
